# RNA processing > organelle machinery > RNA modification > C-to-U RNA editing > PPR-type RNA editing factor activities > RNA editing factor (MEF10)

Organism: Tripterygium wilfordii
Source: MapMan bin assignment (PLAZA 5.0)

Genes assigned to this bin (1):
- TWI53G1071

Identifier: 16.11.3.3.4.8
Parent bin: RNA processing > organelle machinery > RNA modification > C-to-U RNA editing > PPR-type RNA editing factor activities
